DNA damage response > base excision repair (BER) > apurinic/apyrimidinic (AP) endonuclease activities
Cucumis sativus, MapMan bin assignment (MapMan store resource 536)

Identifier: 14.5.10
Parent bin: DNA damage response > base excision repair (BER)
Child terms with annotated genes: DNA damage response > base excision repair (BER) > apurinic/apyrimidinic (AP) endonuclease activities > AP-endonuclease (APE2) (1); DNA damage response > base excision repair (BER) > apurinic/apyrimidinic (AP) endonuclease activities > AP-endonuclease (ARP) (1)

DNA damage response > base excision repair (BER) > apurinic/apyrimidinic (AP) endonuclease activities > AP-endonuclease (APE2) (1):
- csav3_6g047130

DNA damage response > base excision repair (BER) > apurinic/apyrimidinic (AP) endonuclease activities > AP-endonuclease (ARP) (1):
- csav3_3g040940
